One subsystem of EMBL GEMs Janibacter hoylei PVAS 1, a genome-scale metabolic model of Janibacter hoylei PVAS 1: 101 reactions and 80 genes.
The model file names no subsystems; reactions are grouped by the subsystem or pathway that their identifiers have in BiGG, VMH, KEGG or MetaCyc, so a group may be only a fragment of its pathway.

1. 4-aminobenzoate synthase, EC 4.1.3.38
   4-amino-4-deoxychorismate => 4-Aminobenzoate + H+ + Pyruvate  (cytosol)
   Genes: WP_007928254.1

2. 1-deoxy-D-xylulose 5-phosphate synthase, EC 2.2.1.7
   Glyceraldehyde 3-phosphate + H+ + Pyruvate => CO2 + 1-deoxy-D-xylulose 5-phosphate  (cytosol)
   Genes: WP_007925453.1

3. 1-deoxy-D-xylulose reductoisomerase, EC 1.1.1.267
   1-deoxy-D-xylulose 5-phosphate + H+ + Nicotinamide adenine dinucleotide phosphate - reduced => 2-C-methyl-D-erythritol 4-phosphate + Nicotinamide adenine dinucleotide phosphate  (cytosol)
   Genes: WP_007928947.1

4. 2-C-methyl-D-erythritol 4-phosphate cytidylyltransferase, EC 2.7.7.60
   2-C-methyl-D-erythritol 4-phosphate + CTP + H+ => 4-(cytidine 5'-diphospho)-2-C-methyl-D-erythritol + Diphosphate  (cytosol)
   Genes: WP_007927252.1

5. 4-(cytidine 5'-diphospho)-2-C-methyl-D-erythritol kinase, EC 2.7.1.148
   4-(cytidine 5'-diphospho)-2-C-methyl-D-erythritol + ATP => 2-phospho-4-(cytidine 5'-diphospho)-2-C-methyl-D-erythritol + ADP + H+  (cytosol)
   Genes: WP_007924018.1

6. 2-C-methyl-D-erythritol 2,4-cyclodiphosphate synthase, EC 4.6.1.12
   2-phospho-4-(cytidine 5'-diphospho)-2-C-methyl-D-erythritol => 2-C-methyl-D-erythritol 2,4-cyclodiphosphate + CMP  (cytosol)
   Genes: WP_040881212.1

7. 2C-methyl-D-erythritol 2,4 cyclodiphosphate dehydratase
   2-C-methyl-D-erythritol 2,4-cyclodiphosphate + Nicotinamide adenine dinucleotide - reduced => 1-hydroxy-2-methyl-2-(E)-butenyl 4-diphosphate + H2O + Nicotinamide adenine dinucleotide  (cytosol)
   Genes: WP_007928949.1

8. 1-hydroxy-2-methyl-2-(E)-butenyl 4-diphosphate reductase (dmpp), EC 1.17.1.2
   H+ + 1-hydroxy-2-methyl-2-(E)-butenyl 4-diphosphate + Nicotinamide adenine dinucleotide - reduced => Dimethylallyl diphosphate + H2O + Nicotinamide adenine dinucleotide  (cytosol)
   Genes: WP_007927999.1 or WP_007928412.1

9. Dimethylallyltranstransferase, EC 2.5.1.1
   Dimethylallyl diphosphate + Isopentenyl diphosphate => Geranyl diphosphate + Diphosphate  (cytosol)
   Genes: WP_007929388.1

10. Geranyltranstransferase, EC 2.5.1.10
   Geranyl diphosphate + Isopentenyl diphosphate => Farnesyl diphosphate + Diphosphate  (cytosol)
   Genes: WP_007923919.1 or WP_007926190.1 or WP_007929388.1

11. Octaprenyl pyrophosphate synthase, EC 2.5.1.90
   Farnesyl diphosphate + 5 Isopentenyl diphosphate => All-trans-Octaprenyl diphosphate + 5 Diphosphate  (cytosol)
   Genes: WP_007925585.1

12. 1,4-dihydroxy-2-naphthoate octaprenyltransferase
   1,4-Dihydroxy-2-naphthoate + All-trans-Octaprenyl diphosphate => 2-Demethylmenaquinone 8 + CO2 + H+ + Diphosphate  (cytosol)
   Genes: WP_007925535.1

13. Isopentenyl-diphosphate D-isomerase, EC 5.3.3.2
   Isopentenyl diphosphate <=> Dimethylallyl diphosphate  (cytosol)
   Genes: WP_007926192.1

14. 1-hydroxy-2-methyl-2-(E)-butenyl 4-diphosphate reductase (ipdp), EC 1.17.1.2
   H+ + 1-hydroxy-2-methyl-2-(E)-butenyl 4-diphosphate + Nicotinamide adenine dinucleotide - reduced => H2O + Isopentenyl diphosphate + Nicotinamide adenine dinucleotide  (cytosol)
   Genes: WP_007927999.1 or WP_007928412.1

15. Thiazole phosphate synthesis
   ATP + L-Cysteine + 1-deoxy-D-xylulose 5-phosphate + L-Tyrosine => 4-Methyl-5-(2-phosphoethyl)-thiazole + L-Alanine + AMP + CO2 + H+ + H2O + Diphosphate + 4-Hydroxy-benzyl alcohol  (cytosol)

16. Thiamine-phosphate diphosphorylase, EC 2.5.1.3
   2-Methyl-4-amino-5-hydroxymethylpyrimidine diphosphate + 4-Methyl-5-(2-phosphoethyl)-thiazole + H+ => Diphosphate + Thiamin monophosphate  (cytosol)

17. Thiamine-phosphate kinase, EC 2.7.4.16
   ATP + Thiamin monophosphate => ADP + Thiamine diphosphate  (cytosol)
   Genes: WP_040880986.1

18. 2-oxoglutarate decarboxylase, EC 4.1.1.71
   2-Oxoglutarate + H+ + Thiamine diphosphate => CO2 + Succinate semialdehyde-thiamin diphosphate anion  (cytosol)
   Genes: WP_083853634.1

19. 2-succinyl-6-hydroxy-2,4-cyclohexadiene 1-carboxylate synthase
   Isochorismate + Succinate semialdehyde-thiamin diphosphate anion => 2-Succinyl-6-hydroxy-2,4-cyclohexadiene-1-carboxylate + Pyruvate + Thiamine diphosphate  (cytosol)
   Genes: WP_083853634.1

20. O-succinylbenzoate-CoA synthase, EC 4.2.1.113
   2-Succinyl-6-hydroxy-2,4-cyclohexadiene-1-carboxylate => H2O + O-Succinylbenzoate  (cytosol)
   Genes: WP_007925549.1

21. O-succinylbenzoate-CoA ligase, EC 6.2.1.26
   ATP + Coenzyme A + O-Succinylbenzoate => AMP + Diphosphate + O-Succinylbenzoyl-CoA  (cytosol)
   Genes: WP_007925262.1

22. Naphthoate synthase, EC 4.1.3.36
   O-Succinylbenzoyl-CoA => Coenzyme A + 1,4-Dihydroxy-2-naphthoate  (cytosol)

23. 4-amino-2-methyl-5-phosphomethylpyrimidine synthetase
   5-amino-1-(5-phospho-D-ribosyl)imidazole + H2O + Nicotinamide adenine dinucleotide => 4-Amino-2-methyl-5-phosphomethylpyrimidine + 2 Formate + 3 H+ + Nicotinamide adenine dinucleotide - reduced  (cytosol)
   Genes: WP_007923800.1

24. Phosphomethylpyrimidine kinase, EC 2.7.4.7
   4-Amino-2-methyl-5-phosphomethylpyrimidine + ATP => 2-Methyl-4-amino-5-hydroxymethylpyrimidine diphosphate + ADP  (cytosol)
   Genes: WP_007923801.1

25. Aspartate 1-decarboxylase, EC 4.1.1.15
   L-Aspartate + H+ => Beta-Alanine + CO2  (cytosol)
   Genes: WP_007929926.1 or WP_083853798.1

26. Pantothenate synthase, EC 6.3.2.1
   Beta-Alanine + ATP + (R)-Pantoate => AMP + H+ + (R)-Pantothenate + Diphosphate  (cytosol)
   Genes: WP_007929929.1

27. Pantothenate kinase, EC 2.7.1.33
   ATP + (R)-Pantothenate => D-4'-Phosphopantothenate + ADP + H+  (cytosol)
   Genes: WP_007927354.1 or WP_083853571.1

28. Phosphopantothenate-cysteine ligase, EC 6.3.2.5
   D-4'-Phosphopantothenate + CTP + L-Cysteine => N-((R)-4-Phosphopantothenoyl)-L-cysteine + CMP + H+ + Diphosphate  (cytosol)
   Genes: WP_007928300.1

29. Phosphopantothenoylcysteine decarboxylase, EC 4.1.1.36
   N-((R)-4-Phosphopantothenoyl)-L-cysteine + H+ => CO2 + Pantetheine 4'-phosphate  (cytosol)
   Genes: WP_007928300.1

30. Pantetheine-phosphate adenylyltransferase, EC 2.7.7.3
   ATP + H+ + Pantetheine 4'-phosphate => Dephospho-CoA + Diphosphate  (cytosol)
   Genes: WP_007927850.1

31. Dephospho-CoA kinase, EC 2.7.1.24
   ATP + Dephospho-CoA => ADP + Coenzyme A + H+  (cytosol)

32. L-aspartate oxidase, EC 1.4.3.16
   L-Aspartate + O2 => H+ + Hydrogen peroxide + Iminoaspartate  (cytosol)

33. Quinolinate synthase, EC 2.5.1.72
   Dihydroxyacetone phosphate + Iminoaspartate => 2 H2O + Phosphate + Quinolinate  (cytosol)
   Genes: WP_007929118.1

34. Nicotinate-nucleotide diphosphorylase (carboxylating), EC 2.4.2.19
   2 H+ + 5-Phospho-alpha-D-ribose 1-diphosphate + Quinolinate => CO2 + Nicotinate D-ribonucleotide + Diphosphate  (cytosol)
   Genes: WP_007929922.1

35. Biotin synthase, EC 2.8.1.6
   Dethiobiotin + 2 Sulfur <=> Biotin + Hydrogen sulfide  (cytosol)
   Genes: WP_007926727.1

36. Cobinamide adenyltransferase, EC 2.5.1.17
   ATP + Cobinamide + H+ <=> Adenosyl cobinamide + Inorganic triphosphate  (cytosol)
   Genes: WP_007929465.1

37. Cob(I)alamin adenosyltransferase, EC 2.5.1.17
   ATP + Cob(I)alamin + H+ <=> Adenosylcobalamin + Inorganic triphosphate  (cytosol)
   Genes: WP_007929465.1

38. Cobinamide adenyltransferase
   ATP + Cobinamide + H2O => Adenosyl cobinamide + Phosphate + Diphosphate  (cytosol)

39. Cob(I)alamin adenosyltransferase, EC 2.5.1.17
   ATP + Cob(I)alamin + H2O => Adenosylcobalamin + Phosphate + Diphosphate  (cytosol)

40. Cyclic pyranopterin monophosphate synthase, EC 4.1.99.18
   GTP + H2O => Cyclic pyranopterin monophosphate + Diphosphate  (cytosol)
   Genes: WP_007925981.1 and WP_007925987.1

41. Molybdopterin synthase
   Cyclic pyranopterin monophosphate + Cu2+ + 2 MoaD Protein with thiocarboxylate => 5 H+ + 2 MoaD Protein with carboxylate + Molybdopterin  (cytosol)

42. Molybdopterin synthase sulfurylase
   ATP + H+ + MoaD Protein with carboxylate => MoaD Protein with bound AMP + Diphosphate  (cytosol)

43. MoaD sulfuration (nadh, assumed)
   IscS with bound sulfur + MoaD Protein with bound AMP + Nicotinamide adenine dinucleotide - reduced => AMP + IscS sulfur acceptor protein + MoaD Protein with thiocarboxylate + Nicotinamide adenine dinucleotide  (cytosol)

44. ISC Cysteine desulfuration
   L-Cysteine + IscS sulfur acceptor protein => L-Alanine + IscS with bound sulfur  (cytosol)
   Genes: WP_007925041.1 or WP_007928088.1

45. Molybdopterin adenylyltransferase, EC 2.7.7.75
   ATP + H+ + Molybdopterin => Adenylated molybdopterin + Diphosphate  (cytosol)
   Genes: WP_007925977.1

46. Bis-molybdenum cofactor synthase
   Molybdenum cofactor + Adenylated molybdopterin => AMP + Bis-molybdenum cofactor + Cu2+  (cytosol)
   Genes: WP_007925989.1

47. Bis-molybdopterin guanine dinucleotide synthase (single GDP)
   Bis-molybdenum cofactor + GTP + H+ => Bis-molybdopterin mono-guanine dinucleotide + Diphosphate  (cytosol)

48. Bis-molybdopterin guanine dinucleotide synthase
   Bis-molybdopterin mono-guanine dinucleotide + GTP + H+ => Bis-molybdopterin guanine dinucleotide + Diphosphate  (cytosol)

49. Molybdenum cofactor synthase
   2 H+ + Molybdate + Adenylated molybdopterin => AMP + Cu2+ + H2O + Molybdenum cofactor  (cytosol)
   Genes: WP_007925989.1

50. Dihydrofolate synthase, EC 6.3.2.17
   ATP + Dihydropteroate + L-Glutamate => ADP + 7,8-Dihydrofolate + H+ + Phosphate  (cytosol)
   Genes: WP_007926063.1

51. Dihydrofolate reductase, EC 1.5.1.3
   7,8-Dihydrofolate + H+ + Nicotinamide adenine dinucleotide phosphate - reduced <=> Nicotinamide adenine dinucleotide phosphate + 5,6,7,8-Tetrahydrofolate  (cytosol)
   Genes: WP_007926110.1

52. Erythrose 4-phosphate dehydrogenase, EC 1.2.1.72
   D-Erythrose 4-phosphate + H2O + Nicotinamide adenine dinucleotide <=> 4-Phospho-D-erythronate + 2 H+ + Nicotinamide adenine dinucleotide - reduced  (cytosol)

53. Erythronate 4-phosphate (4per) dehydrogenase, EC 1.1.1.290
   4-Phospho-D-erythronate + Nicotinamide adenine dinucleotide <=> H+ + Nicotinamide adenine dinucleotide - reduced + 2-Oxo-3-hydroxy-4-phosphobutanoate  (cytosol)

54. O-Phospho-4-hydroxy-L-threonine:2-oxoglutarate aminotransferase, EC 2.6.1.52
   L-Glutamate + 2-Oxo-3-hydroxy-4-phosphobutanoate <=> 2-Oxoglutarate + O-Phospho-4-hydroxy-L-threonine  (cytosol)
   Genes: WP_007928815.1

55. 4-Hydroxy-L-threonine synthase, EC 4.2.3.1
   H2O + O-Phospho-4-hydroxy-L-threonine => 4-Hydroxy-L-threonine + Phosphate  (cytosol)
   Genes: WP_007927789.1

56. 4-Hydroxy-L-threonine kinase, EC 2.7.1
   4-Hydroxy-L-threonine + ATP => ADP + H+ + O-Phospho-4-hydroxy-L-threonine  (cytosol)

57. FAD reductase, EC 1.5.1.45
   Flavin adenine dinucleotide oxidized + H+ + Nicotinamide adenine dinucleotide - reduced => Flavin adenine dinucleotide reduced + Nicotinamide adenine dinucleotide  (cytosol)
   Genes: WP_007923770.1

58. GDP diphosphokinase, EC 2.7.6.5
   ATP + GDP => AMP + H+ + Guanosine 3',5'-bis(diphosphate)  (cytosol)

59. Guanosine-3',5'-bis(diphosphate) 3'-diphosphatase, EC 3.1.7.2
   H2O + Guanosine 3',5'-bis(diphosphate) => GDP + Diphosphate  (cytosol)
   Genes: WP_040880461.1

60. Glutathione oxidoreductase, EC 1.8.1.7
   Oxidized glutathione + H+ + Nicotinamide adenine dinucleotide phosphate - reduced <=> 2 Reduced glutathione + Nicotinamide adenine dinucleotide phosphate  (cytosol)
   Genes: WP_007928877.1

61. GTP cyclohydrolase I, EC 3.5.4.16
   GTP + H2O => 2-Amino-4-hydroxy-6-(erythro-1,2,3-trihydroxypropyl)dihydropteridine triphosphate + Formate + H+  (cytosol)

62. Dihydroneopterin triphosphate pyrophosphatase, EC 3.6.1.67
   2-Amino-4-hydroxy-6-(erythro-1,2,3-trihydroxypropyl)dihydropteridine triphosphate + H2O => Dihydroneopterin monophosphate + H+ + Diphosphate  (cytosol)
   Genes: WP_007923822.1 or WP_007925997.1 or WP_007928237.1

63. Dihydroneopterin monophosphate dephosphorylase, EC 3.6.1.-
   Dihydroneopterin monophosphate + H2O => Dihydroneopterin + Phosphate  (cytosol)
   Genes: WP_007925997.1 or WP_007926761.1

64. GTP diphosphokinase, EC 2.7.6.5
   ATP + GTP => AMP + Guanosine 3'-diphosphate 5'-triphosphate + H+  (cytosol)
   Genes: WP_007923839.1 or WP_007927058.1

65. Guanosine 3'-diphosphate 5'-triphosphate 3'-diphosphatase, EC 3.1.7.2
   Guanosine 3'-diphosphate 5'-triphosphate + H2O => GTP + Diphosphate  (cytosol)
   Genes: WP_040880461.1

66. Hydroxymethylpyrimidine kinase (ATP), EC 2.7.1.49
   4-Amino-5-hydroxymethyl-2-methylpyrimidine + ATP => 4-Amino-2-methyl-5-phosphomethylpyrimidine + ADP + H+  (cytosol)
   Genes: WP_007923801.1 or WP_007925080.1

67. Isochorismate synthase, EC 5.4.4.2
   Chorismate <=> Isochorismate  (cytosol)
   Genes: WP_007925560.1

68. 3-methyl-2-oxobutanoate hydroxymethyltransferase, EC 2.1.2.11
   3-Methyl-2-oxobutanoate + H2O + 5,10-Methylenetetrahydrofolate => 2-Dehydropantoate + 5,6,7,8-Tetrahydrofolate  (cytosol)
   Genes: WP_007928099.1

69. 2-dehydropantoate 2-reductase, EC 1.1.1.169
   2-Dehydropantoate + H+ + Nicotinamide adenine dinucleotide phosphate - reduced => Nicotinamide adenine dinucleotide phosphate + (R)-Pantoate  (cytosol)
   Genes: WP_007928635.1

70. NAD diphosphatase, EC 3.6.1.9
   H2O + Nicotinamide adenine dinucleotide => AMP + 2 H+ + NMN  (cytosol)
   Genes: WP_007929881.1 or WP_083853738.1

71. Nicotinamide-nucleotide adenylyltransferase, EC 2.7.7.18
   ATP + H+ + NMN => Nicotinamide adenine dinucleotide + Diphosphate  (cytosol)

72. NAD kinase, EC 2.7.1.23
   ATP + Nicotinamide adenine dinucleotide => ADP + H+ + Nicotinamide adenine dinucleotide phosphate  (cytosol)
   Genes: WP_007928220.1

73. Nicotinamidase, EC 3.5.1.19
   H2O + Nicotinamide => Nicotinate + Ammonium  (cytosol)
   Genes: WP_007928163.1

74. Riboflavin kinase, EC 2.7.1.26
   ATP + Riboflavin => ADP + FMN + H+  (cytosol)
   Genes: WP_007924224.1 or WP_040880686.1

75. FMN adenylyltransferase, EC 2.7.7.2
   ATP + FMN + H+ => Flavin adenine dinucleotide oxidized + Diphosphate  (cytosol)
   Genes: WP_040880686.1

76. FMN reductase, EC 1.5.1.42
   FMN + H+ + Nicotinamide adenine dinucleotide - reduced => Reduced FMN + Nicotinamide adenine dinucleotide  (cytosol)
   Genes: WP_007923952.1 or WP_007927683.1 or WP_007929590.1 or WP_007929703.1

77. FMN reductase, EC 1.5.1.39
   FMN + H+ + Nicotinamide adenine dinucleotide phosphate - reduced => Reduced FMN + Nicotinamide adenine dinucleotide phosphate  (cytosol)
   Genes: WP_007927683.1 or WP_007929590.1 or WP_007929703.1

78. Ribosylnicotinamide kinase, EC 2.7.1.22
   ATP + N Ribosylnicotinamide C11H15N2O5 => ADP + H+ + NMN  (cytosol)
   Genes: WP_007928543.1

79. D-alanine transaminase
   D-Alanine + Pyridoxal 5'-phosphate => Pyridoxamine 5'-phosphate + Pyruvate  (cytosol)

80. Hypothetical enyme, EC 3.1.3.74
   H2O + Pyridoxamine 5'-phosphate => Phosphate + Pyridoxamine  (cytosol)

81. Pyridoxamine kinase, EC 2.7.1.35
   ATP + Pyridoxamine => ADP + H+ + Pyridoxamine 5'-phosphate  (cytosol)
   Genes: WP_007925080.1

82. Pyridoxamine 5'-phosphate oxidase, EC 1.4.3.5
   H2O + O2 + Pyridoxamine 5'-phosphate => Hydrogen peroxide + Ammonium + Pyridoxal 5'-phosphate  (cytosol)
   Genes: WP_007926651.1

83. Pyridoxal 5-phosphate phosphatase, EC 3.1.3.74
   H2O + Pyridoxal 5'-phosphate => Phosphate + Pyridoxal  (cytosol)
   Genes: WP_007924874.1 or WP_007925080.1 or WP_007927923.1

84. Pyridoxal kinase, EC 2.7.1.35
   ATP + Pyridoxal => ADP + H+ + Pyridoxal 5'-phosphate  (cytosol)
   Genes: WP_007925080.1

85. Coproporphyrinogen oxidase (O2 required), EC 1.3.3.3
   Coproporphyrinogen III + 2 H+ + O2 => 2 CO2 + 2 H2O + Protoporphyrinogen IX  (cytosol)
   Genes: WP_007926281.1

86. Protoporphyrinogen oxidase (aerobic), EC 1.3.3.4
   1.5 O2 + Protoporphyrinogen IX => 3 H2O + Protoporphyrin  (cytosol)
   Genes: WP_007929325.1

87. Ferrochelatase, EC 4.99.1.1
   Fe2+ + Protoporphyrin => 2 H+ + Protoheme  (cytosol)
   Genes: WP_007925479.1

88. Glutamate-1-semialdehyde aminotransferase, EC 5.4.3.8
   L-Glutamate 1-semialdehyde <=> 5-Amino-4-oxopentanoate  (cytosol)
   Genes: WP_007924056.1

89. Porphobilinogen synthase, EC 4.2.1.24
   2 5-Amino-4-oxopentanoate => H+ + 2 H2O + Porphobilinogen  (cytosol)
   Genes: WP_007924060.1

90. Hydroxymethylbilane synthase, EC 4.3.1.8
   H2O + 4 Porphobilinogen => Hydroxymethylbilane + 4 Ammonium  (cytosol)
   Genes: WP_007924065.1

91. Uroporphyrinogen-III synthase, EC 4.2.1.75
   Hydroxymethylbilane => H2O + Uroporphyrinogen III  (cytosol)
   Genes: WP_007929461.1 or WP_083853573.1

92. Uroporphyrinogen methyltransferase, EC 2.1.1.107
   2 S-Adenosyl-L-methionine + Uroporphyrinogen III => 2 S-Adenosyl-L-homocysteine + Dihydrosirohydrochlorin + H+  (cytosol)
   Genes: WP_007929461.1

93. Sirohydrochlorin dehydrogenase (NAD), EC 1.3.1.76
   Dihydrosirohydrochlorin + Nicotinamide adenine dinucleotide => H+ + Nicotinamide adenine dinucleotide - reduced + Sirohydrochlorin  (cytosol)
   Genes: WP_007929461.1

94. Sirohydrochlorin ferrochelatase, EC 4.99.1.4
   Fe2+ + Sirohydrochlorin => 3 H+ + Siroheme  (cytosol)
   Genes: WP_007929461.1

95. SHCHD3
   Dihydrosirohydrochlorin + Nicotinamide adenine dinucleotide => H+ + Nicotinamide adenine dinucleotide - reduced + Sirohydrochlorin 2  (cytosol)
   Genes: WP_007929461.1

96. Uroporphyrinogen decarboxylase (uroporphyrinogen III), EC 4.1.1.37
   4 H+ + Uroporphyrinogen III => 4 CO2 + Coproporphyrinogen III  (cytosol)
   Genes: WP_007925431.1

97. Glutamyl-tRNA reductase, EC 1.2.1.70
   L-Glutamyl-tRNA(Glu) + H+ + Nicotinamide adenine dinucleotide phosphate - reduced => L-Glutamate 1-semialdehyde + Nicotinamide adenine dinucleotide phosphate + TRNA (Glu)  (cytosol)
   Genes: WP_007924066.1

98. Glutamyl-tRNA synthetase, EC 6.1.1.24
   ATP + L-Glutamate + TRNA (Glu) => AMP + L-Glutamyl-tRNA(Glu) + Diphosphate  (cytosol)
   Genes: WP_007927878.1

99. Pyridoxine 5'-phosphate oxidase, EC 1.4.3.5
   O2 + Pyridoxine 5'-phosphate => Hydrogen peroxide + Pyridoxal 5'-phosphate  (cytosol)
   Genes: WP_007926651.1

100. Pyridoxine 5-phosphate phosphatase, EC 3.1.3.74
   H2O + Pyridoxine 5'-phosphate => Phosphate + Pyridoxine  (cytosol)
   Genes: WP_007924874.1 or WP_007925080.1

101. Pyridoxine kinase, EC 2.7.1.35
   ATP + Pyridoxine => ADP + H+ + Pyridoxine 5'-phosphate  (cytosol)
   Genes: WP_007925080.1

Subsystem: Cofactor and Prosthetic Group Biosynthesis